Pathway: Glycolysis / Gluconeogenesis - Apis mellifera (honey bee)
KEGG pathway ame00010
Organism: Apis mellifera (honey bee) (Eukaryotes > Animals > Insects > Hymenoptera)
Derived from the reference map by orthology, which does not show that the pathway is active here.
Class: Metabolism > Carbohydrate metabolism

[Glycolysis (Embden-Meyerhof pathway), glucose => pyruvate (module M00001, complete in this genome)]
1. alpha-D-Glucose => alpha-D-Glucose 6-phosphate. ATP + alpha-D-Glucose <=> ADP + alpha-D-Glucose 6-phosphate (R01786, EC 2.7.1.1). Catalysed by hexokinase: Hex-A (551005), 408818. Alternatively: alpha-D-Glucose + ADP <=> alpha-D-Glucose 6-phosphate + AMP (R09085, EC 2.7.1.147). Catalysed by ADP-dependent glucokinase: 413336.
2. alpha-D-Glucose 6-phosphate <=> D-Fructose 6-phosphate (R13199, EC 5.3.1.9). Catalysed by glucose-6-phosphate isomerase: Pgi (551154).
3. D-Fructose 6-phosphate => D-Fructose 1,6-bisphosphate. ATP + D-Fructose 6-phosphate <=> ADP + D-Fructose 1,6-bisphosphate (R00756, EC 2.7.1.11). Catalysed by 6-phosphofructokinase 1: Pfk (724724).
4. D-Fructose 1,6-bisphosphate <=> Glycerone phosphate + D-Glyceraldehyde 3-phosphate (R01068, EC 4.1.2.13). Catalysed by fructose-bisphosphate aldolase, class I: Ald1 (550785), 725455.
5. Glycerone phosphate <=> D-Glyceraldehyde 3-phosphate. D-Glyceraldehyde 3-phosphate <=> Glycerone phosphate (R01015, EC 5.3.1.1). Catalysed by triosephosphate isomerase (TIM): Tpi (726117).
6. D-Glyceraldehyde 3-phosphate <=> 3-Phospho-D-glyceroyl phosphate. D-Glyceraldehyde 3-phosphate + Orthophosphate + NAD+ <=> 3-Phospho-D-glyceroyl phosphate + NADH + H+ (R01061, EC 1.2.1.12). Catalysed by glyceraldehyde 3-phosphate dehydrogenase (phosphorylating): 410122, 413924.
7. 3-Phospho-D-glyceroyl phosphate <=> 3-Phospho-D-glycerate. ATP + 3-Phospho-D-glycerate <=> ADP + 3-Phospho-D-glyceroyl phosphate (R01512, EC 2.7.2.3). Catalysed by phosphoglycerate kinase: Pgk (411576).
8. 3-Phospho-D-glycerate <=> 2-Phospho-D-glycerate. 2-Phospho-D-glycerate <=> 3-Phospho-D-glycerate (R01518, EC 5.4.2.11). Catalysed by 2,3-bisphosphoglycerate-dependent phosphoglycerate mutase: 552736.
9. 2-Phospho-D-glycerate <=> Phosphoenolpyruvate. 2-Phospho-D-glycerate <=> Phosphoenolpyruvate + H2O (R00658, EC 4.2.1.11). Catalysed by enolase 1/2/3: 102655754, Eno (552678).
10. Phosphoenolpyruvate => Pyruvate. ATP + Pyruvate <=> ADP + Phosphoenolpyruvate (R00200, EC 2.7.1.40). Catalysed by pyruvate kinase: 552007, 413112.

[Gluconeogenesis, oxaloacetate => fructose-6P (module M00003, complete in this genome)]
1. Oxaloacetate => Phosphoenolpyruvate. GTP + Oxaloacetate <=> GDP + Phosphoenolpyruvate + CO2 (R00431, EC 4.1.1.32). Catalysed by phosphoenolpyruvate carboxykinase (GTP): 412843. Alternatively: ITP + Oxaloacetate <=> IDP + Phosphoenolpyruvate + CO2 (R00726, EC 4.1.1.32). Catalysed by phosphoenolpyruvate carboxykinase (GTP): 412843.
2. Phosphoenolpyruvate <=> 2-Phospho-D-glycerate. Reaction R00658 (102655754, Eno), as in step 9 of module M00001.
3. 2-Phospho-D-glycerate <=> 3-Phospho-D-glycerate. Reaction R01518 (552736), as in step 8 of module M00001.
4. 3-Phospho-D-glycerate <=> 3-Phospho-D-glyceroyl phosphate. Reaction R01512 (Pgk), as in step 7 of module M00001.
5. 3-Phospho-D-glyceroyl phosphate <=> D-Glyceraldehyde 3-phosphate. Reaction R01061 (410122, 413924), as in step 6 of module M00001.
6. D-Glyceraldehyde 3-phosphate <=> Glycerone phosphate. Reaction R01015 (Tpi), as in step 5 of module M00001.
7. Glycerone phosphate + D-Glyceraldehyde 3-phosphate <=> D-Fructose 1,6-bisphosphate. Reaction R01068 (Ald1, 725455), as in step 4 of module M00001.
8. D-Fructose 1,6-bisphosphate => D-Fructose 6-phosphate. D-Fructose 1,6-bisphosphate + H2O <=> D-Fructose 6-phosphate + Orthophosphate (R00762, EC 3.1.3.11). Catalysed by fructose-1,6-bisphosphatase I: fbp (727153).

[Pyruvate oxidation, pyruvate => acetyl-CoA (module M00307, complete in this genome)]
1. Pyruvate + Thiamin diphosphate => 2-(alpha-Hydroxyethyl)thiamine diphosphate. Pyruvate + Thiamin diphosphate <=> 2-(alpha-Hydroxyethyl)thiamine diphosphate + CO2 (R00014, EC 1.2.4.1). Catalysed by pyruvate dehydrogenase E1 component subunit alpha: 551103, 100578735; pyruvate dehydrogenase E1 component subunit beta: 412522, Pdhb (408654).
2. 2-(alpha-Hydroxyethyl)thiamine diphosphate + Enzyme N6-(lipoyl)lysine <=> [Dihydrolipoyllysine-residue acetyltransferase] S-acetyldihydrolipoyllysine + Thiamin diphosphate (R03270, EC 1.2.4.1). Catalysed by pyruvate dehydrogenase E1 component subunit alpha: 551103, 100578735; pyruvate dehydrogenase E1 component subunit beta: 412522, Pdhb.
3. [Dihydrolipoyllysine-residue acetyltransferase] S-acetyldihydrolipoyllysine <=> Acetyl-CoA + Enzyme N6-(dihydrolipoyl)lysine. Acetyl-CoA + Enzyme N6-(dihydrolipoyl)lysine <=> CoA + [Dihydrolipoyllysine-residue acetyltransferase] S-acetyldihydrolipoyllysine (R02569, EC 2.3.1.12). Catalysed by pyruvate dehydrogenase E2 component (dihydrolipoyllysine-residue acetyltransferase): 551631, muc (100576646).
- Alternative to steps 1-3: Pyruvate => Acetyl-CoA. Pyruvate + CoA + NAD+ <=> Acetyl-CoA + CO2 + NADH + H+ (R00209, EC 1.2.1.104). Catalysed by pyruvate dehydrogenase E1 component subunit alpha: 551103, 100578735; pyruvate dehydrogenase E1 component subunit beta: 412522, Pdhb; dihydrolipoyl dehydrogenase: 551039, 102655391; pyruvate dehydrogenase E2 component (dihydrolipoyllysine-residue acetyltransferase): 551631, muc.
4. Enzyme N6-(dihydrolipoyl)lysine <=> Enzyme N6-(lipoyl)lysine. Enzyme N6-(dihydrolipoyl)lysine + NAD+ <=> Enzyme N6-(lipoyl)lysine + NADH + H+ (R07618, EC 1.8.1.4). Catalysed by dihydrolipoyl dehydrogenase: 551039, 102655391.

[Further reactions]
- alpha-D-Glucose <=> beta-D-Glucose (R01602, EC 5.1.3.3). Catalysed by aldose 1-epimerase: 726225, 552086, 725351.
- beta-D-Glucose => beta-D-Glucose 6-phosphate. ATP + beta-D-Glucose <=> ADP + beta-D-Glucose 6-phosphate (R01600, EC 2.7.1.1). Catalysed by hexokinase: Hex-A, 408818.
- beta-D-Glucose <=> beta-D-Glucose 6-phosphate. beta-D-Glucose + ADP <=> beta-D-Glucose 6-phosphate + AMP (R09086, EC 2.7.1.147). Catalysed by ADP-dependent glucokinase: 413336.
- alpha-D-Glucose 6-phosphate <=> beta-D-Glucose 6-phosphate (R02739, EC 5.1.3.15, 5.3.1.9). Catalysed by glucose-6-phosphate 1-epimerase: 727456; glucose-6-phosphate isomerase: Pgi.
- alpha-D-Glucose 6-phosphate <=> beta-D-Fructose 6-phosphate (R02740, EC 5.3.1.9). Catalysed by glucose-6-phosphate isomerase: Pgi.
- 2,3-Bisphospho-D-glycerate => 2-Phospho-D-glycerate. 2,3-Bisphospho-D-glycerate + H2O <=> 2-Phospho-D-glycerate + Orthophosphate (R09532, EC 3.1.3.80). Catalysed by multiple inositol-polyphosphate phosphatase / 2,3-bisphosphoglycerate 3-phosphatase: 725931, 724619, 100577002, 100578307, 409751.
- Acetate => Acetyl-CoA. ATP + Acetate + CoA <=> AMP + Diphosphate + Acetyl-CoA (R00235, EC 6.2.1.1). Catalysed by acetyl-CoA synthetase: AcCoAS (409624).
- Acetaldehyde <=> Acetate. Acetaldehyde + NAD+ + H2O <=> Acetate + NADH + H+ (R00710, EC 1.2.1.3). Catalysed by aldehyde dehydrogenase (NAD+): Aldh (550687), 408559; aldehyde dehydrogenase family 7 member A1: Aldh7A1 (411140).
- (S)-Lactate <=> Pyruvate. (S)-Lactate + NAD+ <=> Pyruvate + NADH + H+ (R00703, EC 1.1.1.27). Catalysed by L-lactate dehydrogenase: 411188, 725482, 411187, 411189.
- Ethanol <=> Acetaldehyde. Ethanol + NADP+ <=> Acetaldehyde + NADPH + H+ (R00746, EC 1.1.1.2). Catalysed by alcohol dehydrogenase (NADP+): 551927, 411202.
- Ethanol <=> Acetaldehyde. Ethanol + NAD+ <=> Acetaldehyde + NADH + H+ (R00754, EC 1.1.1.1). Catalysed by S-(hydroxymethyl)glutathione dehydrogenase / alcohol dehydrogenase: Fdh (409773).
- D-Glucose 1-phosphate <=> alpha-D-Glucose 6-phosphate (R00959, EC 5.4.2.2). Catalysed by phosphoglucomutase: Pgm1 (411897); phosphoglucomutase / phosphopentomutase: Pgm2a (412362).

[Modules complete in this genome]
- Glycolysis, core module involving three-carbon compounds (M00002)
- Gluconeogenesis, oxaloacetate => fructose-6P (M00003)
- Glycolysis (Embden-Meyerhof pathway), glucose => pyruvate (M00001)
- Pyruvate oxidation, pyruvate => acetyl-CoA (M00307)
